Organism: Sulfidibacter corallicola M133, genome GCF_017498545.1 (Acidobacteriota); 9 of 10 orthologous groups of one pathway present.

- PyrB, Asparta (COG0540; Hte carbamoyltransferase, catalytic subunit): J3U87_RS15425 (WP_237383946.1, 310 aa)
- PyrC, Dihydroorotase (COG0418; EC 3.5.2.3): J3U87_RS15030 (WP_237383870.1, 334 aa)
  (S)-dihydroorotate + H2O = N-carbamoyl-L-aspartate + H(+)
- PyrD, Dihydroorotate dehydrogenase (COG0167; EC 1.3.5.2): J3U87_RS21180 (WP_237377773.1, 359 aa)
  (S)-dihydroorotate + a quinone = orotate + a quinol
- PyrE, Orotate phosphoribosyltransferase (COG0461; EC 2.4.2.10): J3U87_RS19300 (WP_237377412.1, 224 aa)
  orotidine 5'-phosphate + diphosphate = orotate + 5-phospho-alpha-D-ribose 1-diphosphate
- PyrF, Orotidine-5'-phosphate decarboxylase (COG0284; EC 4.1.1.23): J3U87_RS13000 (WP_237383474.1, 294 aa)
  orotidine 5'-phosphate + H(+) = UMP + CO2
- Adk, Adenylate kinase (COG0563; EC 2.7.4.3): J3U87_RS00460 (WP_237381054.1, 1039 aa), J3U87_RS15615 (WP_237383983.1, 228 aa)
  AMP + ATP = 2 ADP
- PyrH, Uridylate kinase (COG0528; EC 2.7.4.22): J3U87_RS11310 (WP_237383145.1, 242 aa)
  UMP + ATP = UDP + ADP
- Ndk, Nucleoside diphosphate kinase (COG0105; EC 2.7.4.6): J3U87_RS30340 (WP_237379546.1, 139 aa)
  (1) a ribonucleoside 5'-diphosphate + ATP = a ribonucleoside 5'-triphosphate + ADP. (2) a 2'-deoxyribonucleoside 5'-diphosphate + ATP = a 2'-deoxyribonucleoside 5'-triphosphate + ADP
- PyrG, CTP synthase (UTP-ammonia lyase) (COG0504; EC 6.3.4.2): J3U87_RS05850 (WP_237382097.1, 547 aa)
  UTP + L-glutamine + ATP + H2O = CTP + L-glutamate + ADP + phosphate + 2 H(+)
Not found in this genome: AllB (COG0044)

Pathway or system: Pyrimidine biosynthesis.
